Reactions with no subsystem in Ogataea polymorpha (part 11 of 19)
Subsystem of modelHpoBIGG (hanpo-GEM), a genome-scale metabolic model of Ogataea polymorpha. It holds 2471 reactions and 360 genes.

1405. CDP-diacylglycerol syntase (1-18:1, 2-18:1), ER membrane (t_0295)
   H+ + phosphatidate (1-18:1, 2-18:1) + CTP ⇌ diphosphate + CDP-diacylglycerol (1-18:1, 2-18:1, 3-18:0)  (endoplasmic reticulum membrane)
   Genes: Hanpo2_80848
   Note: Included by getModelFromHomology

1406. CDP-diacylglycerol syntase (1-18:1, 2-18:1), ER membrane (t_0303)
   H+ + phosphatidate (1-18:1, 2-18:1) + CTP ⇌ diphosphate + CDP-diacylglycerol (1-18:1, 2-18:1, 3-18:1)  (endoplasmic reticulum membrane)
   Genes: Hanpo2_80848
   Note: Included by getModelFromHomology

1407. CMP transport, cytoplasm-ER membrane (r_3540)
   CMP [cytoplasm] ⇌ CMP [endoplasmic reticulum membrane]
   Note: Modeling reaction required for intercellular transport, gene unknown

1408. CDP-ethanolamine transport, cytoplasm-ER membrane (r_3541)
   CDP-ethanolamine [cytoplasm] ⇌ CDP-ethanolamine [endoplasmic reticulum membrane]
   Note: Modeling reaction required for intercellular transport, gene unknown

1409. CDP-choline transport, cytoplasm-ER membrane (r_3542)
   CDP-choline [cytoplasm] ⇌ CDP-choline [endoplasmic reticulum membrane]
   Note: Modeling reaction required for intercellular transport, gene unknown

1410. ATP transport, cytoplasm-ER membrane (r_3543)
   ATP [cytoplasm] ⇌ ATP [endoplasmic reticulum membrane]
   Note: Modeling reaction required for intercellular transport, gene unknown

1411. AMP transport, cytoplasm-ER membrane (r_3544)
   AMP [cytoplasm] ⇌ AMP [endoplasmic reticulum membrane]
   Note: Modeling reaction required for intercellular transport, gene unknown

1412. 1-phosphatidyl-1D-myo-inositol (1-16:0, 2-16:1) transport, cytoplasm-ER membrane (r_3562)
   1-phosphatidyl-1D-myo-inositol (1-16:0, 2-16:1) [cytoplasm] ⇌ 1-phosphatidyl-1D-myo-inositol (1-16:0, 2-16:1) [endoplasmic reticulum membrane]
   Note: Modeling reaction required for intercellular transport, gene unknown

1413. 1-phosphatidyl-1D-myo-inositol (1-16:0, 2-16:1) transport, ER membrane-Golgi membrane (r_3805)
   1-phosphatidyl-1D-myo-inositol (1-16:0, 2-16:1) [endoplasmic reticulum membrane] ⇌ 1-phosphatidyl-1D-myo-inositol (1-16:0, 2-16:1) [Golgi membrane]
   Note: Modeling reaction required for intercellular transport, gene unknown

1414. inositolphosphotransferase (PI (1-16:0, 2-16:1) MIPC-A (C24)) (r_3348), EC 2.-.-.-
   mannosylinositol phosphorylceramide A (C24) [Golgi] + 1-phosphatidyl-1D-myo-inositol (1-16:0, 2-16:1) [Golgi membrane] → inositol phosphomannosylinositol phosphoceramide A (C24) [Golgi] + diglyceride (1-16:0, 2-16:1) [Golgi membrane]
   Genes: Hanpo2_16414 or Hanpo2_16571 or Hanpo2_41957
   Evidence: PMID 18296751, 9368028
   Note: Included by getModelFromHomology

1415. M(IP)2C transport (r_1920)
   inositol phosphomannosylinositol phosphoceramide A (C24) [Golgi] ⇌ inositol phosphomannosylinositol phosphoceramide A (C24) [endoplasmic reticulum]
   Note: Modeling reaction required for intercellular transport, gene unknown

1416. inositolphosphotransferase (PI (1-16:0, 2-16:1) MIPC-A (C26)) (r_3356), EC 2.-.-.-
   mannosylinositol phosphorylceramide A (C26) [Golgi] + 1-phosphatidyl-1D-myo-inositol (1-16:0, 2-16:1) [Golgi membrane] → inositol phosphomannosylinositol phosphoceramide A (C26) [Golgi] + diglyceride (1-16:0, 2-16:1) [Golgi membrane]
   Genes: Hanpo2_16414 or Hanpo2_16571 or Hanpo2_41957
   Evidence: PMID 18296751, 9368028
   Note: Included by getModelFromHomology

1417. M(IP)2C transport (r_1925)
   inositol phosphomannosylinositol phosphoceramide A (C26) [Golgi] ⇌ inositol phosphomannosylinositol phosphoceramide A (C26) [endoplasmic reticulum]
   Note: Modeling reaction required for intercellular transport, gene unknown

1418. inositolphosphotransferase (PI (1-16:0, 2-16:1) MIPC-B' (C24)) (r_3364), EC 2.-.-.-
   mannosylinositol phosphorylceramide B' (C24) [Golgi] + 1-phosphatidyl-1D-myo-inositol (1-16:0, 2-16:1) [Golgi membrane] → inositol phosphomannosylinositol phosphoceramide B' (C24) [Golgi] + diglyceride (1-16:0, 2-16:1) [Golgi membrane]
   Genes: Hanpo2_16414 or Hanpo2_16571 or Hanpo2_41957
   Evidence: PMID 18296751, 9368028
   Note: Included by getModelFromHomology

1419. M(IP)2C transport (r_1922)
   inositol phosphomannosylinositol phosphoceramide B' (C24) [Golgi] ⇌ inositol phosphomannosylinositol phosphoceramide B' (C24) [endoplasmic reticulum]
   Note: Modeling reaction required for intercellular transport, gene unknown

1420. inositolphosphotransferase (PI (1-16:0, 2-16:1) MIPC-B' (C26)) (r_3372), EC 2.-.-.-
   mannosylinositol phosphorylceramide B' (C26) [Golgi] + 1-phosphatidyl-1D-myo-inositol (1-16:0, 2-16:1) [Golgi membrane] → inositol phosphomannosylinositol phosphoceramide B' (C26) [Golgi] + diglyceride (1-16:0, 2-16:1) [Golgi membrane]
   Genes: Hanpo2_16414 or Hanpo2_16571 or Hanpo2_41957
   Evidence: PMID 18296751, 9368028
   Note: Included by getModelFromHomology

1421. M(IP)2C transport (r_1927)
   inositol phosphomannosylinositol phosphoceramide B' (C26) [Golgi] ⇌ inositol phosphomannosylinositol phosphoceramide B' (C26) [endoplasmic reticulum]
   Note: Modeling reaction required for intercellular transport, gene unknown

1422. inositolphosphotransferase (PI (1-16:0, 2-16:1) MIPC-B (C24)) (r_3380), EC 2.-.-.-
   mannosylinositol phosphorylceramide B (C24) [Golgi] + 1-phosphatidyl-1D-myo-inositol (1-16:0, 2-16:1) [Golgi membrane] → inositol phosphomannosylinositol phosphoceramide B (C24) [Golgi] + diglyceride (1-16:0, 2-16:1) [Golgi membrane]
   Genes: Hanpo2_16414 or Hanpo2_16571 or Hanpo2_41957
   Evidence: PMID 18296751, 9368028
   Note: Included by getModelFromHomology

1423. M(IP)2C transport (r_1921)
   inositol phosphomannosylinositol phosphoceramide B (C24) [Golgi] ⇌ inositol phosphomannosylinositol phosphoceramide B (C24) [endoplasmic reticulum]
   Note: Modeling reaction required for intercellular transport, gene unknown

1424. inositolphosphotransferase (PI (1-16:0, 2-16:1) MIPC-B (C26)) (r_3388), EC 2.-.-.-
   mannosylinositol phosphorylceramide B (C26) [Golgi] + 1-phosphatidyl-1D-myo-inositol (1-16:0, 2-16:1) [Golgi membrane] → inositol phosphomannosylinositol phosphoceramide B (C26) [Golgi] + diglyceride (1-16:0, 2-16:1) [Golgi membrane]
   Genes: Hanpo2_16414 or Hanpo2_16571 or Hanpo2_41957
   Evidence: PMID 18296751, 9368028
   Note: Included by getModelFromHomology

1425. M(IP)2C transport (r_1926)
   inositol phosphomannosylinositol phosphoceramide B (C26) [Golgi] ⇌ inositol phosphomannosylinositol phosphoceramide B (C26) [endoplasmic reticulum]
   Note: Modeling reaction required for intercellular transport, gene unknown

1426. inositolphosphotransferase (PI (1-16:0, 2-16:1) MIPC-C (C24)) (r_3396), EC 2.-.-.-
   mannosylinositol phosphorylceramide C (C24) [Golgi] + 1-phosphatidyl-1D-myo-inositol (1-16:0, 2-16:1) [Golgi membrane] → inositol phosphomannosylinositol phosphoceramide C (C24) [Golgi] + diglyceride (1-16:0, 2-16:1) [Golgi membrane]
   Genes: Hanpo2_16414 or Hanpo2_16571 or Hanpo2_41957
   Evidence: PMID 18296751, 9368028
   Note: Included by getModelFromHomology

1427. M(IP)2C transport (r_1923)
   inositol phosphomannosylinositol phosphoceramide C (C24) [Golgi] ⇌ inositol phosphomannosylinositol phosphoceramide C (C24) [endoplasmic reticulum]
   Note: Modeling reaction required for intercellular transport, gene unknown

1428. inositolphosphotransferase (PI (1-16:0, 2-16:1) MIPC-C (C26)) (r_3404), EC 2.-.-.-
   mannosylinositol phosphorylceramide C (C26) [Golgi] + 1-phosphatidyl-1D-myo-inositol (1-16:0, 2-16:1) [Golgi membrane] → inositol phosphomannosylinositol phosphoceramide C (C26) [Golgi] + diglyceride (1-16:0, 2-16:1) [Golgi membrane]
   Genes: Hanpo2_16414 or Hanpo2_16571 or Hanpo2_41957
   Evidence: PMID 18296751, 9368028
   Note: Included by getModelFromHomology

1429. M(IP)2C transport (r_1928)
   inositol phosphomannosylinositol phosphoceramide C (C26) [Golgi] ⇌ inositol phosphomannosylinositol phosphoceramide C (C26) [endoplasmic reticulum]
   Note: Modeling reaction required for intercellular transport, gene unknown

1430. inositolphosphotransferase (PI (1-16:0, 2-16:1) MIPC-D (C24)) (r_3412), EC 2.-.-.-
   mannosylinositol phosphorylceramide D (C24) [Golgi] + 1-phosphatidyl-1D-myo-inositol (1-16:0, 2-16:1) [Golgi membrane] → inositol phosphomannosylinositol phosphoceramide D (C24) [Golgi] + diglyceride (1-16:0, 2-16:1) [Golgi membrane]
   Genes: Hanpo2_16414 or Hanpo2_16571 or Hanpo2_41957
   Evidence: PMID 18296751, 9368028
   Note: Included by getModelFromHomology

1431. M(IP)2C transport (r_1924)
   inositol phosphomannosylinositol phosphoceramide D (C24) [Golgi] ⇌ inositol phosphomannosylinositol phosphoceramide D (C24) [endoplasmic reticulum]
   Note: Modeling reaction required for intercellular transport, gene unknown

1432. inositolphosphotransferase (PI (1-16:0, 2-16:1) MIPC-D (C26)) (r_3420), EC 2.-.-.-
   mannosylinositol phosphorylceramide D (C26) [Golgi] + 1-phosphatidyl-1D-myo-inositol (1-16:0, 2-16:1) [Golgi membrane] → inositol phosphomannosylinositol phosphoceramide D (C26) [Golgi] + diglyceride (1-16:0, 2-16:1) [Golgi membrane]
   Genes: Hanpo2_16414 or Hanpo2_16571 or Hanpo2_41957
   Evidence: PMID 18296751, 9368028
   Note: Included by getModelFromHomology

1433. M(IP)2C transport (r_1929)
   inositol phosphomannosylinositol phosphoceramide D (C26) [Golgi] ⇌ inositol phosphomannosylinositol phosphoceramide D (C26) [endoplasmic reticulum]
   Note: Modeling reaction required for intercellular transport, gene unknown

1434. IPC synthase (PI (1-16:0, 2-16:1) ceramide-1 (C24)) (r_3428), EC 2.-.-.-
   ceramide-1 (C24) [Golgi] + 1-phosphatidyl-1D-myo-inositol (1-16:0, 2-16:1) [Golgi membrane] → inositol-P-ceramide A (C24) [Golgi] + diglyceride (1-16:0, 2-16:1) [Golgi membrane]
   Genes: (Hanpo2_16688 and Hanpo2_16414) or Hanpo2_16571 or Hanpo2_41957
   Evidence: PMID 18296751, 9092515
   Note: Included by getModelFromHomology

1435. IPC transport (r_1851)
   inositol-P-ceramide A (C24) [Golgi] ⇌ inositol-P-ceramide A (C24) [endoplasmic reticulum]
   Note: Modeling reaction required for intercellular transport, gene unknown

1436. IPC synthase (PI (1-16:0, 2-16:1) ceramide-1 (C26)) (r_3436), EC 2.-.-.-
   ceramide-1 (C26) [Golgi] + 1-phosphatidyl-1D-myo-inositol (1-16:0, 2-16:1) [Golgi membrane] → inositol-P-ceramide A (C26) [Golgi] + diglyceride (1-16:0, 2-16:1) [Golgi membrane]
   Genes: (Hanpo2_16688 and Hanpo2_16414) or Hanpo2_16571 or Hanpo2_41957
   Evidence: PMID 18296751, 9092515
   Note: Included by getModelFromHomology

1437. IPC transport (r_1856)
   inositol-P-ceramide A (C26) [Golgi] ⇌ inositol-P-ceramide A (C26) [endoplasmic reticulum]
   Note: Modeling reaction required for intercellular transport, gene unknown

1438. IPC synthase (PI (1-16:0, 2-16:1) ceramide-2 (C24)) (r_3460), EC 2.-.-.-
   ceramide-2 (C24) [Golgi] + 1-phosphatidyl-1D-myo-inositol (1-16:0, 2-16:1) [Golgi membrane] → inositol-P-ceramide B (C24) [Golgi] + diglyceride (1-16:0, 2-16:1) [Golgi membrane]
   Genes: (Hanpo2_16688 and Hanpo2_16414) or Hanpo2_16571 or Hanpo2_41957
   Evidence: PMID 18296751, 9092515
   Note: Included by getModelFromHomology

1439. IPC transport (r_1852)
   inositol-P-ceramide B (C24) [Golgi] ⇌ inositol-P-ceramide B (C24) [endoplasmic reticulum]
   Note: Modeling reaction required for intercellular transport, gene unknown

1440. IPC synthase (PI (1-16:0, 2-16:1) ceramide-2 (C26)) (r_3468), EC 2.-.-.-
   ceramide-2 (C26) [Golgi] + 1-phosphatidyl-1D-myo-inositol (1-16:0, 2-16:1) [Golgi membrane] → inositol-P-ceramide B (C26) [Golgi] + diglyceride (1-16:0, 2-16:1) [Golgi membrane]
   Genes: (Hanpo2_16688 and Hanpo2_16414) or Hanpo2_16571 or Hanpo2_41957
   Evidence: PMID 18296751, 9092515
   Note: Included by getModelFromHomology

1441. IPC transport (r_1857)
   inositol-P-ceramide B (C26) [Golgi] ⇌ inositol-P-ceramide B (C26) [endoplasmic reticulum]
   Note: Modeling reaction required for intercellular transport, gene unknown

1442. IPC synthase (PI (1-16:0, 2-16:1) ceramide-4 (C24)) (r_3492), EC 2.-.-.-
   ceramide-4 (C24) [Golgi] + 1-phosphatidyl-1D-myo-inositol (1-16:0, 2-16:1) [Golgi membrane] → inositol-P-ceramide D (C24) [Golgi] + diglyceride (1-16:0, 2-16:1) [Golgi membrane]
   Genes: (Hanpo2_16688 and Hanpo2_16414) or Hanpo2_16571 or Hanpo2_41957
   Evidence: PMID 18296751, 9092515
   Note: Included by getModelFromHomology

1443. IPC transport (r_1855)
   inositol-P-ceramide D (C24) [Golgi] ⇌ inositol-P-ceramide D (C24) [endoplasmic reticulum]
   Note: Modeling reaction required for intercellular transport, gene unknown

1444. IPC synthase (PI (1-16:0, 2-16:1) ceramide-4 (C26)) (r_3500), EC 2.-.-.-
   ceramide-4 (C26) [Golgi] + 1-phosphatidyl-1D-myo-inositol (1-16:0, 2-16:1) [Golgi membrane] → inositol-P-ceramide D (C26) [Golgi] + diglyceride (1-16:0, 2-16:1) [Golgi membrane]
   Genes: (Hanpo2_16688 and Hanpo2_16414) or Hanpo2_16571 or Hanpo2_41957
   Evidence: PMID 18296751, 9092515
   Note: Included by getModelFromHomology

1445. IPC transport (r_1860)
   inositol-P-ceramide D (C26) [Golgi] ⇌ inositol-P-ceramide D (C26) [endoplasmic reticulum]
   Note: Modeling reaction required for intercellular transport, gene unknown

1446. 1-phosphatidyl-1D-myo-inositol (1-16:0, 2-16:1) transport, ER membrane-vacuolar membrane (r_3837)
   1-phosphatidyl-1D-myo-inositol (1-16:0, 2-16:1) [endoplasmic reticulum membrane] ⇌ 1-phosphatidyl-1D-myo-inositol (1-16:0, 2-16:1) [vacuolar membrane]
   Note: Modeling reaction required for intercellular transport, gene unknown

1447. 1-phosphatidyl-1D-myo-inositol (1-16:0, 2-16:1) transport, ER membrane-cell envelope (r_3869)
   1-phosphatidyl-1D-myo-inositol (1-16:0, 2-16:1) [endoplasmic reticulum membrane] ⇌ 1-phosphatidyl-1D-myo-inositol (1-16:0, 2-16:1) [cell envelope]
   Note: Modeling reaction required for intercellular transport, gene unknown

1448. 1-phosphatidyl-1D-myo-inositol (1-16:0, 2-16:1) transport, ER membrane-nucleus (r_3929)
   1-phosphatidyl-1D-myo-inositol (1-16:0, 2-16:1) [endoplasmic reticulum membrane] ⇌ 1-phosphatidyl-1D-myo-inositol (1-16:0, 2-16:1) [nucleus]
   Note: Modeling reaction required for intercellular transport, gene unknown

1449. 1-phosphatidyl-1D-myo-inositol (1-16:1, 2-16:1) transport, cytoplasm-ER membrane (r_3563)
   1-phosphatidyl-1D-myo-inositol (1-16:1, 2-16:1) [cytoplasm] ⇌ 1-phosphatidyl-1D-myo-inositol (1-16:1, 2-16:1) [endoplasmic reticulum membrane]
   Note: Modeling reaction required for intercellular transport, gene unknown

1450. 1-phosphatidyl-1D-myo-inositol (1-16:1, 2-16:1) transport, ER membrane-Golgi membrane (r_3806)
   1-phosphatidyl-1D-myo-inositol (1-16:1, 2-16:1) [endoplasmic reticulum membrane] ⇌ 1-phosphatidyl-1D-myo-inositol (1-16:1, 2-16:1) [Golgi membrane]
   Note: Modeling reaction required for intercellular transport, gene unknown

1451. inositolphosphotransferase (PI (1-16:1, 2-16:1) MIPC-A (C24)) (r_3349), EC 2.-.-.-
   mannosylinositol phosphorylceramide A (C24) [Golgi] + 1-phosphatidyl-1D-myo-inositol (1-16:1, 2-16:1) [Golgi membrane] → inositol phosphomannosylinositol phosphoceramide A (C24) [Golgi] + diglyceride (1-16:1, 2-16:1) [Golgi membrane]
   Genes: Hanpo2_16414 or Hanpo2_16571 or Hanpo2_41957
   Evidence: PMID 18296751, 9368028
   Note: Included by getModelFromHomology

1452. inositolphosphotransferase (PI (1-16:1, 2-16:1) MIPC-A (C26)) (r_3357), EC 2.-.-.-
   mannosylinositol phosphorylceramide A (C26) [Golgi] + 1-phosphatidyl-1D-myo-inositol (1-16:1, 2-16:1) [Golgi membrane] → inositol phosphomannosylinositol phosphoceramide A (C26) [Golgi] + diglyceride (1-16:1, 2-16:1) [Golgi membrane]
   Genes: Hanpo2_16414 or Hanpo2_16571 or Hanpo2_41957
   Evidence: PMID 18296751, 9368028
   Note: Included by getModelFromHomology

1453. inositolphosphotransferase (PI (1-16:1, 2-16:1) MIPC-B' (C24)) (r_3365), EC 2.-.-.-
   mannosylinositol phosphorylceramide B' (C24) [Golgi] + 1-phosphatidyl-1D-myo-inositol (1-16:1, 2-16:1) [Golgi membrane] → inositol phosphomannosylinositol phosphoceramide B' (C24) [Golgi] + diglyceride (1-16:1, 2-16:1) [Golgi membrane]
   Genes: Hanpo2_16414 or Hanpo2_16571 or Hanpo2_41957
   Evidence: PMID 18296751, 9368028
   Note: Included by getModelFromHomology

1454. inositolphosphotransferase (PI (1-16:1, 2-16:1) MIPC-B' (C26)) (r_3373), EC 2.-.-.-
   mannosylinositol phosphorylceramide B' (C26) [Golgi] + 1-phosphatidyl-1D-myo-inositol (1-16:1, 2-16:1) [Golgi membrane] → inositol phosphomannosylinositol phosphoceramide B' (C26) [Golgi] + diglyceride (1-16:1, 2-16:1) [Golgi membrane]
   Genes: Hanpo2_16414 or Hanpo2_16571 or Hanpo2_41957
   Evidence: PMID 18296751, 9368028
   Note: Included by getModelFromHomology

1455. inositolphosphotransferase (PI (1-16:1, 2-16:1) MIPC-B (C24)) (r_3381), EC 2.-.-.-
   mannosylinositol phosphorylceramide B (C24) [Golgi] + 1-phosphatidyl-1D-myo-inositol (1-16:1, 2-16:1) [Golgi membrane] → inositol phosphomannosylinositol phosphoceramide B (C24) [Golgi] + diglyceride (1-16:1, 2-16:1) [Golgi membrane]
   Genes: Hanpo2_16414 or Hanpo2_16571 or Hanpo2_41957
   Evidence: PMID 18296751, 9368028
   Note: Included by getModelFromHomology

1456. inositolphosphotransferase (PI (1-16:1, 2-16:1) MIPC-B (C26)) (r_3389), EC 2.-.-.-
   mannosylinositol phosphorylceramide B (C26) [Golgi] + 1-phosphatidyl-1D-myo-inositol (1-16:1, 2-16:1) [Golgi membrane] → inositol phosphomannosylinositol phosphoceramide B (C26) [Golgi] + diglyceride (1-16:1, 2-16:1) [Golgi membrane]
   Genes: Hanpo2_16414 or Hanpo2_16571 or Hanpo2_41957
   Evidence: PMID 18296751, 9368028
   Note: Included by getModelFromHomology

1457. inositolphosphotransferase (PI (1-16:1, 2-16:1) MIPC-C (C24)) (r_3397), EC 2.-.-.-
   mannosylinositol phosphorylceramide C (C24) [Golgi] + 1-phosphatidyl-1D-myo-inositol (1-16:1, 2-16:1) [Golgi membrane] → inositol phosphomannosylinositol phosphoceramide C (C24) [Golgi] + diglyceride (1-16:1, 2-16:1) [Golgi membrane]
   Genes: Hanpo2_16414 or Hanpo2_16571 or Hanpo2_41957
   Evidence: PMID 18296751, 9368028
   Note: Included by getModelFromHomology

1458. inositolphosphotransferase (PI (1-16:1, 2-16:1) MIPC-C (C26)) (r_3405), EC 2.-.-.-
   mannosylinositol phosphorylceramide C (C26) [Golgi] + 1-phosphatidyl-1D-myo-inositol (1-16:1, 2-16:1) [Golgi membrane] → inositol phosphomannosylinositol phosphoceramide C (C26) [Golgi] + diglyceride (1-16:1, 2-16:1) [Golgi membrane]
   Genes: Hanpo2_16414 or Hanpo2_16571 or Hanpo2_41957
   Evidence: PMID 18296751, 9368028
   Note: Included by getModelFromHomology

1459. inositolphosphotransferase (PI (1-16:1, 2-16:1) MIPC-D (C24)) (r_3413), EC 2.-.-.-
   mannosylinositol phosphorylceramide D (C24) [Golgi] + 1-phosphatidyl-1D-myo-inositol (1-16:1, 2-16:1) [Golgi membrane] → inositol phosphomannosylinositol phosphoceramide D (C24) [Golgi] + diglyceride (1-16:1, 2-16:1) [Golgi membrane]
   Genes: Hanpo2_16414 or Hanpo2_16571 or Hanpo2_41957
   Evidence: PMID 18296751, 9368028
   Note: Included by getModelFromHomology

1460. inositolphosphotransferase (PI (1-16:1, 2-16:1) MIPC-D (C26)) (r_3421), EC 2.-.-.-
   mannosylinositol phosphorylceramide D (C26) [Golgi] + 1-phosphatidyl-1D-myo-inositol (1-16:1, 2-16:1) [Golgi membrane] → inositol phosphomannosylinositol phosphoceramide D (C26) [Golgi] + diglyceride (1-16:1, 2-16:1) [Golgi membrane]
   Genes: Hanpo2_16414 or Hanpo2_16571 or Hanpo2_41957
   Evidence: PMID 18296751, 9368028
   Note: Included by getModelFromHomology

1461. IPC synthase (PI (1-16:1, 2-16:1) ceramide-1 (C24)) (r_3429), EC 2.-.-.-
   ceramide-1 (C24) [Golgi] + 1-phosphatidyl-1D-myo-inositol (1-16:1, 2-16:1) [Golgi membrane] → inositol-P-ceramide A (C24) [Golgi] + diglyceride (1-16:1, 2-16:1) [Golgi membrane]
   Genes: (Hanpo2_16688 and Hanpo2_16414) or Hanpo2_16571 or Hanpo2_41957
   Evidence: PMID 18296751, 9092515
   Note: Included by getModelFromHomology

1462. IPC synthase (PI (1-16:1, 2-16:1) ceramide-1 (C26)) (r_3437), EC 2.-.-.-
   ceramide-1 (C26) [Golgi] + 1-phosphatidyl-1D-myo-inositol (1-16:1, 2-16:1) [Golgi membrane] → inositol-P-ceramide A (C26) [Golgi] + diglyceride (1-16:1, 2-16:1) [Golgi membrane]
   Genes: (Hanpo2_16688 and Hanpo2_16414) or Hanpo2_16571 or Hanpo2_41957
   Evidence: PMID 18296751, 9092515
   Note: Included by getModelFromHomology

1463. IPC synthase (PI (1-16:1, 2-16:1) ceramide-2 (C24)) (r_3461), EC 2.-.-.-
   ceramide-2 (C24) [Golgi] + 1-phosphatidyl-1D-myo-inositol (1-16:1, 2-16:1) [Golgi membrane] → inositol-P-ceramide B (C24) [Golgi] + diglyceride (1-16:1, 2-16:1) [Golgi membrane]
   Genes: (Hanpo2_16688 and Hanpo2_16414) or Hanpo2_16571 or Hanpo2_41957
   Evidence: PMID 18296751, 9092515
   Note: Included by getModelFromHomology

1464. IPC synthase (PI (1-16:1, 2-16:1) ceramide-2 (C26)) (r_3469), EC 2.-.-.-
   ceramide-2 (C26) [Golgi] + 1-phosphatidyl-1D-myo-inositol (1-16:1, 2-16:1) [Golgi membrane] → inositol-P-ceramide B (C26) [Golgi] + diglyceride (1-16:1, 2-16:1) [Golgi membrane]
   Genes: (Hanpo2_16688 and Hanpo2_16414) or Hanpo2_16571 or Hanpo2_41957
   Evidence: PMID 18296751, 9092515
   Note: Included by getModelFromHomology

1465. IPC synthase (PI (1-16:1, 2-16:1) ceramide-4 (C24)) (r_3493), EC 2.-.-.-
   ceramide-4 (C24) [Golgi] + 1-phosphatidyl-1D-myo-inositol (1-16:1, 2-16:1) [Golgi membrane] → inositol-P-ceramide D (C24) [Golgi] + diglyceride (1-16:1, 2-16:1) [Golgi membrane]
   Genes: (Hanpo2_16688 and Hanpo2_16414) or Hanpo2_16571 or Hanpo2_41957
   Evidence: PMID 18296751, 9092515
   Note: Included by getModelFromHomology

1466. IPC synthase (PI (1-16:1, 2-16:1) ceramide-4 (C26)) (r_3501), EC 2.-.-.-
   ceramide-4 (C26) [Golgi] + 1-phosphatidyl-1D-myo-inositol (1-16:1, 2-16:1) [Golgi membrane] → inositol-P-ceramide D (C26) [Golgi] + diglyceride (1-16:1, 2-16:1) [Golgi membrane]
   Genes: (Hanpo2_16688 and Hanpo2_16414) or Hanpo2_16571 or Hanpo2_41957
   Evidence: PMID 18296751, 9092515
   Note: Included by getModelFromHomology

1467. 1-phosphatidyl-1D-myo-inositol (1-16:1, 2-16:1) transport, ER membrane-vacuolar membrane (r_3838)
   1-phosphatidyl-1D-myo-inositol (1-16:1, 2-16:1) [endoplasmic reticulum membrane] ⇌ 1-phosphatidyl-1D-myo-inositol (1-16:1, 2-16:1) [vacuolar membrane]
   Note: Modeling reaction required for intercellular transport, gene unknown

1468. 1-phosphatidyl-1D-myo-inositol (1-16:1, 2-16:1) transport, ER membrane-cell envelope (r_3870)
   1-phosphatidyl-1D-myo-inositol (1-16:1, 2-16:1) [endoplasmic reticulum membrane] ⇌ 1-phosphatidyl-1D-myo-inositol (1-16:1, 2-16:1) [cell envelope]
   Note: Modeling reaction required for intercellular transport, gene unknown

1469. 1-phosphatidyl-1D-myo-inositol (1-16:1, 2-16:1) transport, ER membrane-nucleus (r_3930)
   1-phosphatidyl-1D-myo-inositol (1-16:1, 2-16:1) [endoplasmic reticulum membrane] ⇌ 1-phosphatidyl-1D-myo-inositol (1-16:1, 2-16:1) [nucleus]
   Note: Modeling reaction required for intercellular transport, gene unknown

1470. 1-phosphatidyl-1D-myo-inositol (1-18:0, 2-16:1) transport, cytoplasm-ER membrane (r_3564)
   1-phosphatidyl-1D-myo-inositol (1-18:0, 2-16:1) [cytoplasm] ⇌ 1-phosphatidyl-1D-myo-inositol (1-18:0, 2-16:1) [endoplasmic reticulum membrane]
   Note: Modeling reaction required for intercellular transport, gene unknown

1471. 1-phosphatidyl-1D-myo-inositol (1-18:0, 2-16:1) transport, ER membrane-Golgi membrane (r_3807)
   1-phosphatidyl-1D-myo-inositol (1-18:0, 2-16:1) [endoplasmic reticulum membrane] ⇌ 1-phosphatidyl-1D-myo-inositol (1-18:0, 2-16:1) [Golgi membrane]
   Note: Modeling reaction required for intercellular transport, gene unknown

1472. inositolphosphotransferase (PI (1-18:0, 2-16:1) MIPC-A (C24)) (r_3350), EC 2.-.-.-
   mannosylinositol phosphorylceramide A (C24) [Golgi] + 1-phosphatidyl-1D-myo-inositol (1-18:0, 2-16:1) [Golgi membrane] → inositol phosphomannosylinositol phosphoceramide A (C24) [Golgi] + diglyceride (1-18:0, 2-16:1) [Golgi membrane]
   Genes: Hanpo2_16414 or Hanpo2_16571 or Hanpo2_41957
   Evidence: PMID 18296751, 9368028
   Note: Included by getModelFromHomology

1473. inositolphosphotransferase (PI (1-18:0, 2-16:1) MIPC-A (C26)) (r_3358), EC 2.-.-.-
   mannosylinositol phosphorylceramide A (C26) [Golgi] + 1-phosphatidyl-1D-myo-inositol (1-18:0, 2-16:1) [Golgi membrane] → inositol phosphomannosylinositol phosphoceramide A (C26) [Golgi] + diglyceride (1-18:0, 2-16:1) [Golgi membrane]
   Genes: Hanpo2_16414 or Hanpo2_16571 or Hanpo2_41957
   Evidence: PMID 18296751, 9368028
   Note: Included by getModelFromHomology

1474. inositolphosphotransferase (PI (1-18:0, 2-16:1) MIPC-B' (C24)) (r_3366), EC 2.-.-.-
   mannosylinositol phosphorylceramide B' (C24) [Golgi] + 1-phosphatidyl-1D-myo-inositol (1-18:0, 2-16:1) [Golgi membrane] → inositol phosphomannosylinositol phosphoceramide B' (C24) [Golgi] + diglyceride (1-18:0, 2-16:1) [Golgi membrane]
   Genes: Hanpo2_16414 or Hanpo2_16571 or Hanpo2_41957
   Evidence: PMID 18296751, 9368028
   Note: Included by getModelFromHomology

1475. inositolphosphotransferase (PI (1-18:0, 2-16:1) MIPC-B' (C26)) (r_3374), EC 2.-.-.-
   mannosylinositol phosphorylceramide B' (C26) [Golgi] + 1-phosphatidyl-1D-myo-inositol (1-18:0, 2-16:1) [Golgi membrane] → inositol phosphomannosylinositol phosphoceramide B' (C26) [Golgi] + diglyceride (1-18:0, 2-16:1) [Golgi membrane]
   Genes: Hanpo2_16414 or Hanpo2_16571 or Hanpo2_41957
   Evidence: PMID 18296751, 9368028
   Note: Included by getModelFromHomology

1476. inositolphosphotransferase (PI (1-18:0, 2-16:1) MIPC-B (C24)) (r_3382), EC 2.-.-.-
   mannosylinositol phosphorylceramide B (C24) [Golgi] + 1-phosphatidyl-1D-myo-inositol (1-18:0, 2-16:1) [Golgi membrane] → inositol phosphomannosylinositol phosphoceramide B (C24) [Golgi] + diglyceride (1-18:0, 2-16:1) [Golgi membrane]
   Genes: Hanpo2_16414 or Hanpo2_16571 or Hanpo2_41957
   Evidence: PMID 18296751, 9368028
   Note: Included by getModelFromHomology

1477. inositolphosphotransferase (PI (1-18:0, 2-16:1) MIPC-B (C26)) (r_3390), EC 2.-.-.-
   mannosylinositol phosphorylceramide B (C26) [Golgi] + 1-phosphatidyl-1D-myo-inositol (1-18:0, 2-16:1) [Golgi membrane] → inositol phosphomannosylinositol phosphoceramide B (C26) [Golgi] + diglyceride (1-18:0, 2-16:1) [Golgi membrane]
   Genes: Hanpo2_16414 or Hanpo2_16571 or Hanpo2_41957
   Evidence: PMID 18296751, 9368028
   Note: Included by getModelFromHomology

1478. inositolphosphotransferase (PI (1-18:0, 2-16:1) MIPC-C (C24)) (r_3398), EC 2.-.-.-
   mannosylinositol phosphorylceramide C (C24) [Golgi] + 1-phosphatidyl-1D-myo-inositol (1-18:0, 2-16:1) [Golgi membrane] → inositol phosphomannosylinositol phosphoceramide C (C24) [Golgi] + diglyceride (1-18:0, 2-16:1) [Golgi membrane]
   Genes: Hanpo2_16414 or Hanpo2_16571 or Hanpo2_41957
   Evidence: PMID 18296751, 9368028
   Note: Included by getModelFromHomology

1479. inositolphosphotransferase (PI (1-18:0, 2-16:1) MIPC-C (C26)) (r_3406), EC 2.-.-.-
   mannosylinositol phosphorylceramide C (C26) [Golgi] + 1-phosphatidyl-1D-myo-inositol (1-18:0, 2-16:1) [Golgi membrane] → inositol phosphomannosylinositol phosphoceramide C (C26) [Golgi] + diglyceride (1-18:0, 2-16:1) [Golgi membrane]
   Genes: Hanpo2_16414 or Hanpo2_16571 or Hanpo2_41957
   Evidence: PMID 18296751, 9368028
   Note: Included by getModelFromHomology

1480. inositolphosphotransferase (PI (1-18:0, 2-16:1) MIPC-D (C24)) (r_3414), EC 2.-.-.-
   mannosylinositol phosphorylceramide D (C24) [Golgi] + 1-phosphatidyl-1D-myo-inositol (1-18:0, 2-16:1) [Golgi membrane] → inositol phosphomannosylinositol phosphoceramide D (C24) [Golgi] + diglyceride (1-18:0, 2-16:1) [Golgi membrane]
   Genes: Hanpo2_16414 or Hanpo2_16571 or Hanpo2_41957
   Evidence: PMID 18296751, 9368028
   Note: Included by getModelFromHomology

1481. inositolphosphotransferase (PI (1-18:0, 2-16:1) MIPC-D (C26)) (r_3422), EC 2.-.-.-
   mannosylinositol phosphorylceramide D (C26) [Golgi] + 1-phosphatidyl-1D-myo-inositol (1-18:0, 2-16:1) [Golgi membrane] → inositol phosphomannosylinositol phosphoceramide D (C26) [Golgi] + diglyceride (1-18:0, 2-16:1) [Golgi membrane]
   Genes: Hanpo2_16414 or Hanpo2_16571 or Hanpo2_41957
   Evidence: PMID 18296751, 9368028
   Note: Included by getModelFromHomology

1482. IPC synthase (PI (1-18:0, 2-16:1) ceramide-1 (C24)) (r_3430), EC 2.-.-.-
   ceramide-1 (C24) [Golgi] + 1-phosphatidyl-1D-myo-inositol (1-18:0, 2-16:1) [Golgi membrane] → inositol-P-ceramide A (C24) [Golgi] + diglyceride (1-18:0, 2-16:1) [Golgi membrane]
   Genes: (Hanpo2_16688 and Hanpo2_16414) or Hanpo2_16571 or Hanpo2_41957
   Evidence: PMID 18296751, 9092515
   Note: Included by getModelFromHomology

1483. IPC synthase (PI (1-18:0, 2-16:1) ceramide-1 (C26)) (r_3438), EC 2.-.-.-
   ceramide-1 (C26) [Golgi] + 1-phosphatidyl-1D-myo-inositol (1-18:0, 2-16:1) [Golgi membrane] → inositol-P-ceramide A (C26) [Golgi] + diglyceride (1-18:0, 2-16:1) [Golgi membrane]
   Genes: (Hanpo2_16688 and Hanpo2_16414) or Hanpo2_16571 or Hanpo2_41957
   Evidence: PMID 18296751, 9092515
   Note: Included by getModelFromHomology

1484. IPC synthase (PI (1-18:0, 2-16:1) ceramide-2 (C24)) (r_3462), EC 2.-.-.-
   ceramide-2 (C24) [Golgi] + 1-phosphatidyl-1D-myo-inositol (1-18:0, 2-16:1) [Golgi membrane] → inositol-P-ceramide B (C24) [Golgi] + diglyceride (1-18:0, 2-16:1) [Golgi membrane]
   Genes: (Hanpo2_16688 and Hanpo2_16414) or Hanpo2_16571 or Hanpo2_41957
   Evidence: PMID 18296751, 9092515
   Note: Included by getModelFromHomology

1485. IPC synthase (PI (1-18:0, 2-16:1) ceramide-2 (C26)) (r_3470), EC 2.-.-.-
   ceramide-2 (C26) [Golgi] + 1-phosphatidyl-1D-myo-inositol (1-18:0, 2-16:1) [Golgi membrane] → inositol-P-ceramide B (C26) [Golgi] + diglyceride (1-18:0, 2-16:1) [Golgi membrane]
   Genes: (Hanpo2_16688 and Hanpo2_16414) or Hanpo2_16571 or Hanpo2_41957
   Evidence: PMID 18296751, 9092515
   Note: Included by getModelFromHomology

1486. IPC synthase (PI (1-18:0, 2-16:1) ceramide-4 (C24)) (r_3494), EC 2.-.-.-
   ceramide-4 (C24) [Golgi] + 1-phosphatidyl-1D-myo-inositol (1-18:0, 2-16:1) [Golgi membrane] → inositol-P-ceramide D (C24) [Golgi] + diglyceride (1-18:0, 2-16:1) [Golgi membrane]
   Genes: (Hanpo2_16688 and Hanpo2_16414) or Hanpo2_16571 or Hanpo2_41957
   Evidence: PMID 18296751, 9092515
   Note: Included by getModelFromHomology

1487. IPC synthase (PI (1-18:0, 2-16:1) ceramide-4 (C26)) (r_3502), EC 2.-.-.-
   ceramide-4 (C26) [Golgi] + 1-phosphatidyl-1D-myo-inositol (1-18:0, 2-16:1) [Golgi membrane] → inositol-P-ceramide D (C26) [Golgi] + diglyceride (1-18:0, 2-16:1) [Golgi membrane]
   Genes: (Hanpo2_16688 and Hanpo2_16414) or Hanpo2_16571 or Hanpo2_41957
   Evidence: PMID 18296751, 9092515
   Note: Included by getModelFromHomology

1488. 1-phosphatidyl-1D-myo-inositol (1-18:0, 2-16:1) transport, ER membrane-vacuolar membrane (r_3839)
   1-phosphatidyl-1D-myo-inositol (1-18:0, 2-16:1) [endoplasmic reticulum membrane] ⇌ 1-phosphatidyl-1D-myo-inositol (1-18:0, 2-16:1) [vacuolar membrane]
   Note: Modeling reaction required for intercellular transport, gene unknown

1489. 1-phosphatidyl-1D-myo-inositol (1-18:0, 2-16:1) transport, ER membrane-cell envelope (r_3871)
   1-phosphatidyl-1D-myo-inositol (1-18:0, 2-16:1) [endoplasmic reticulum membrane] ⇌ 1-phosphatidyl-1D-myo-inositol (1-18:0, 2-16:1) [cell envelope]
   Note: Modeling reaction required for intercellular transport, gene unknown

1490. 1-phosphatidyl-1D-myo-inositol (1-18:0, 2-16:1) transport, ER membrane-nucleus (r_3931)
   1-phosphatidyl-1D-myo-inositol (1-18:0, 2-16:1) [endoplasmic reticulum membrane] ⇌ 1-phosphatidyl-1D-myo-inositol (1-18:0, 2-16:1) [nucleus]
   Note: Modeling reaction required for intercellular transport, gene unknown

1491. 1-phosphatidyl-1D-myo-inositol (1-18:1, 2-16:1) transport, cytoplasm-ER membrane (r_3565)
   1-phosphatidyl-1D-myo-inositol (1-18:1, 2-16:1) [cytoplasm] ⇌ 1-phosphatidyl-1D-myo-inositol (1-18:1, 2-16:1) [endoplasmic reticulum membrane]
   Note: Modeling reaction required for intercellular transport, gene unknown

1492. 1-phosphatidyl-1D-myo-inositol (1-18:1, 2-16:1) transport, ER membrane-Golgi membrane (r_3808)
   1-phosphatidyl-1D-myo-inositol (1-18:1, 2-16:1) [endoplasmic reticulum membrane] ⇌ 1-phosphatidyl-1D-myo-inositol (1-18:1, 2-16:1) [Golgi membrane]
   Note: Modeling reaction required for intercellular transport, gene unknown

1493. inositolphosphotransferase (PI (1-18:1, 2-16:1) MIPC-A (C24)) (r_3351), EC 2.-.-.-
   mannosylinositol phosphorylceramide A (C24) [Golgi] + 1-phosphatidyl-1D-myo-inositol (1-18:1, 2-16:1) [Golgi membrane] → inositol phosphomannosylinositol phosphoceramide A (C24) [Golgi] + diglyceride (1-18:1, 2-16:1) [Golgi membrane]
   Genes: Hanpo2_16414 or Hanpo2_16571 or Hanpo2_41957
   Evidence: PMID 18296751, 9368028
   Note: Included by getModelFromHomology

1494. inositolphosphotransferase (PI (1-18:1, 2-16:1) MIPC-A (C26)) (r_3359), EC 2.-.-.-
   mannosylinositol phosphorylceramide A (C26) [Golgi] + 1-phosphatidyl-1D-myo-inositol (1-18:1, 2-16:1) [Golgi membrane] → inositol phosphomannosylinositol phosphoceramide A (C26) [Golgi] + diglyceride (1-18:1, 2-16:1) [Golgi membrane]
   Genes: Hanpo2_16414 or Hanpo2_16571 or Hanpo2_41957
   Evidence: PMID 18296751, 9368028
   Note: Included by getModelFromHomology

1495. inositolphosphotransferase (PI (1-18:1, 2-16:1) MIPC-B' (C24)) (r_3367), EC 2.-.-.-
   mannosylinositol phosphorylceramide B' (C24) [Golgi] + 1-phosphatidyl-1D-myo-inositol (1-18:1, 2-16:1) [Golgi membrane] → inositol phosphomannosylinositol phosphoceramide B' (C24) [Golgi] + diglyceride (1-18:1, 2-16:1) [Golgi membrane]
   Genes: Hanpo2_16414 or Hanpo2_16571 or Hanpo2_41957
   Evidence: PMID 18296751, 9368028
   Note: Included by getModelFromHomology

1496. inositolphosphotransferase (PI (1-18:1, 2-16:1) MIPC-B' (C26)) (r_3375), EC 2.-.-.-
   mannosylinositol phosphorylceramide B' (C26) [Golgi] + 1-phosphatidyl-1D-myo-inositol (1-18:1, 2-16:1) [Golgi membrane] → inositol phosphomannosylinositol phosphoceramide B' (C26) [Golgi] + diglyceride (1-18:1, 2-16:1) [Golgi membrane]
   Genes: Hanpo2_16414 or Hanpo2_16571 or Hanpo2_41957
   Evidence: PMID 18296751, 9368028
   Note: Included by getModelFromHomology

1497. inositolphosphotransferase (PI (1-18:1, 2-16:1) MIPC-B (C24)) (r_3383), EC 2.-.-.-
   mannosylinositol phosphorylceramide B (C24) [Golgi] + 1-phosphatidyl-1D-myo-inositol (1-18:1, 2-16:1) [Golgi membrane] → inositol phosphomannosylinositol phosphoceramide B (C24) [Golgi] + diglyceride (1-18:1, 2-16:1) [Golgi membrane]
   Genes: Hanpo2_16414 or Hanpo2_16571 or Hanpo2_41957
   Evidence: PMID 18296751, 9368028
   Note: Included by getModelFromHomology

1498. inositolphosphotransferase (PI (1-18:1, 2-16:1) MIPC-B (C26)) (r_3391), EC 2.-.-.-
   mannosylinositol phosphorylceramide B (C26) [Golgi] + 1-phosphatidyl-1D-myo-inositol (1-18:1, 2-16:1) [Golgi membrane] → inositol phosphomannosylinositol phosphoceramide B (C26) [Golgi] + diglyceride (1-18:1, 2-16:1) [Golgi membrane]
   Genes: Hanpo2_16414 or Hanpo2_16571 or Hanpo2_41957
   Evidence: PMID 18296751, 9368028
   Note: Included by getModelFromHomology

1499. inositolphosphotransferase (PI (1-18:1, 2-16:1) MIPC-C (C24)) (r_3399), EC 2.-.-.-
   mannosylinositol phosphorylceramide C (C24) [Golgi] + 1-phosphatidyl-1D-myo-inositol (1-18:1, 2-16:1) [Golgi membrane] → inositol phosphomannosylinositol phosphoceramide C (C24) [Golgi] + diglyceride (1-18:1, 2-16:1) [Golgi membrane]
   Genes: Hanpo2_16414 or Hanpo2_16571 or Hanpo2_41957
   Evidence: PMID 18296751, 9368028
   Note: Included by getModelFromHomology

1500. inositolphosphotransferase (PI (1-18:1, 2-16:1) MIPC-C (C26)) (r_3407), EC 2.-.-.-
   mannosylinositol phosphorylceramide C (C26) [Golgi] + 1-phosphatidyl-1D-myo-inositol (1-18:1, 2-16:1) [Golgi membrane] → inositol phosphomannosylinositol phosphoceramide C (C26) [Golgi] + diglyceride (1-18:1, 2-16:1) [Golgi membrane]
   Genes: Hanpo2_16414 or Hanpo2_16571 or Hanpo2_41957
   Evidence: PMID 18296751, 9368028
   Note: Included by getModelFromHomology

1501. inositolphosphotransferase (PI (1-18:1, 2-16:1) MIPC-D (C24)) (r_3415), EC 2.-.-.-
   mannosylinositol phosphorylceramide D (C24) [Golgi] + 1-phosphatidyl-1D-myo-inositol (1-18:1, 2-16:1) [Golgi membrane] → inositol phosphomannosylinositol phosphoceramide D (C24) [Golgi] + diglyceride (1-18:1, 2-16:1) [Golgi membrane]
   Genes: Hanpo2_16414 or Hanpo2_16571 or Hanpo2_41957
   Evidence: PMID 18296751, 9368028
   Note: Included by getModelFromHomology

1502. inositolphosphotransferase (PI (1-18:1, 2-16:1) MIPC-D (C26)) (r_3423), EC 2.-.-.-
   mannosylinositol phosphorylceramide D (C26) [Golgi] + 1-phosphatidyl-1D-myo-inositol (1-18:1, 2-16:1) [Golgi membrane] → inositol phosphomannosylinositol phosphoceramide D (C26) [Golgi] + diglyceride (1-18:1, 2-16:1) [Golgi membrane]
   Genes: Hanpo2_16414 or Hanpo2_16571 or Hanpo2_41957
   Evidence: PMID 18296751, 9368028
   Note: Included by getModelFromHomology